# Folate transport and metabolism - Candidatus Protofrankia datiscae
KEGG pathway fsy04981
Organism: Candidatus Protofrankia datiscae (Prokaryotes > Bacteria > Actinomycetota > Protofrankia)
The steps and any description are KEGG's general ones. This genome's genes are matched to them by orthology.
Class: Organismal Systems > Digestive system

## Genes
- FsymDg_4106: 5-formyltetrahydrofolate cyclo-ligase [K01934; EC 6.3.3.2]
- FsymDg_3853: Glycine hydroxymethyltransferase [K00600; EC 2.1.2.1]
- FsymDg_2275: methionine synthase [K00548; EC 2.1.1.13]
